Lipid A biosynthesis in Sphaerobacter thermophilus DSM 20745

Genome GCF_000024985.1 (Other_Bacteria); 1 of 9 orthologous groups present.

- LpxP, Palmitoleoyl-ACP: Kdo2-lipid-IV acyltransferase (COG1560; EC 2.3.1.242): STHE_RS17955 (WP_012872199.1, 317 aa)
Not found in this genome: LpxA (COG1043), LpxC (COG0774), LpxD (COG1044), LpxB (COG0763), LpxK (COG1663), KdsA (COG2877), KdsB (COG1212), KdtA (COG1519)
